Pcoprophilum (Penicillium-GEMs): uracil degradation I (reductive)
Organism: Penicillium coprophilum
3 reactions and 3 genes.
The model file names no subsystems; reactions are grouped by the subsystem or pathway that their identifiers have in BiGG, VMH, KEGG or MetaCyc, so a group may be only a fragment of its pathway.

reaction | equation | compartment | EC | gene rule | PMID
1.3.1.2-RXN: no name ENZRXN-17440 | NADPH + uracil + H+ -> 5,6-dihydrouracil + NADP+ | CCO-CYTOSOL | - | - | -
DIHYDROPYRIMIDINASE-RXN: no name ENZRXN-9648 | 5,6-dihydrouracil + H2O -> 3-ureidopropanoate + H+ | CCO-CYTOSOL | - | PENSP1T00000002837 or PENSP1T00000001136 | -
BETA-UREIDOPROPIONASE-RXN: no name ENZRXN-9742 | H2O + 2 H+ + 3-ureidopropanoate -> beta-alanine + ammonium + CO2 | CCO-CYTOSOL | - | PENSP1T00000005929 | -